Myo-inositol degradation into acetyl-CoA in Geobacillus subterraneus

Class: Polyol metabolism. Proteins placed by automatic annotation (unreviewed entries).

Sub-pathway: acetyl-CoA from myo-inositol
Step 7 of 7: methylmalonate-semialdehyde dehydrogenase (CoA acylating) (EC 1.2.1.27). Genes: iolA2 (GsuE55_11790, A0A679FRK1)
  2-methyl-3-oxopropanoate + NAD(+) + CoA + H2O = propanoyl-CoA + hydrogencarbonate + NADH + H(+) [RHEA:20804]
  3-oxopropanoate + NAD(+) + CoA + H2O = hydrogencarbonate + acetyl-CoA + NADH + H(+) [RHEA:76615]
